Pathway: Chemical carcinogenesis - reactive oxygen species - Rousettus aegyptiacus (Egyptian rousette)
KEGG pathway ray05208
Organism: Rousettus aegyptiacus (Egyptian rousette) (Eukaryotes > Animals > Mammals > Chiroptera)
Genes are placed on KEGG's reference pathway by orthology. The organism may not use every step.
Class: Human Diseases > Cancer: overview

## Interactions and regulation (reference wiring, genes placed by orthology)
Key: -> activation, -| inhibition, => induced expression, =| repressed expression, --- binding, -+- dissociation, ..> indirect effect, -/- lost interaction, ... state change.
Methanearsonous acid -| SDHA group (SDHA, SDHB, SDHC, SDHD); COX3 group (COX3, COX1, COX2, COX7A2L, 107502351 [COX4], 107512889 [COX4], 107510524 [COX5A], 107509970 [COX5B], 107501251 [COX6A], 107505626 [COX6A], 107497665 [COX6B], 107513145 [COX6B], 107515431 [COX6B], 107507599 [COX6C], 107511938 [COX6C], 107497645 [COX7A], 107509286 [COX7A], 118603974 [COX7A], 107503849 [COX7B], 107519004 [COX7B], 107498048 [COX7C], 107503648 [COX7C], 107497080 [COX8])
Dimethylarsinous acid -| SDHA group
Cadmium -| CYTB group (CYTB, 107515880 [UQCRFS1], 107503471 [CYC1], 107513320 [QCR1], 107516078 [QCR2], 107517907 [QCR6], 107500346 [QCR7], 107497034 [QCR8], 107520492 [QCR9], 107500917 [QCR10])
Cadmium =| SOD1 (indirect effect)
DDT -| SOD1 (indirect effect)
Lead -| SOD1; CAT
Benzo[a]pyrene -> AHR
AHR => 107510533 [CYP1A1]; 107519646 [CYP1B1]
2,3,7,8-Tetrachlorodibenzodioxin -> AHR
2,2',4,4'-Tetrabromodiphenyl ether => the complex of NOX4 + 107502360 [CYBA] (indirect effect)
the complex of NOX4 + 107502360 [CYBA] -> Superoxide
4-(N-Nitrosomethylamino)-1-(3-pyridyl)-1-butanone => the complex of 107502360 [CYBA] + NCF1 + NCF2 + NOX1 (indirect effect)
the complex of 107502360 [CYBA] + NCF1 + NCF2 + NOX1 -> Superoxide
EGF -> EGFR
EGFR -> GRB2; PIK3R1 group (PIK3R1, PIK3R2, PIK3CB, PIK3CA, PIK3CD, 107517899 [PIK3R1_2_3])
GRB2 -> SOS2/SOS1
SOS2/SOS1 -> HRAS/KRAS/NRAS
HRAS/KRAS/NRAS -> BRAF/RAF1/ARAF; MAPK14 group (MAPK14, MAPK13, MAPK12, MAPK11)
BRAF/RAF1/ARAF -> MAP2K1/MAP2K2 (phosphorylation)
MAP2K1/MAP2K2 -> MAPK1/MAPK3 (phosphorylation)
MAPK1/MAPK3 -> JUN/FOS
MAPK14 group -> JUN/FOS
PIK3R1 group -> RAC1
PIK3R1 group -> Phosphatidylinositol-3,4,5-trisphosphate
RAC1 -> the complex of 107502360 [CYBA] + NCF1 + NCF2 + NOX1
Phosphatidylinositol-3,4,5-trisphosphate -| PTEN (dephosphorylation)
Phosphatidylinositol-3,4,5-trisphosphate -> AKT1/AKT3/AKT2; PDPK1
AKT1/AKT3/AKT2 -| FOXO3; BAD (phosphorylation)
PDPK1 -> AKT1/AKT3/AKT2 (phosphorylation)
HGF -> MET
MET -> PIK3R1 group; GRB2
Benzo[a]pyrene => the complex of 107502360 [CYBA] + NCF1 + NCF2 + NOX1 (indirect effect)
Reactive oxygen species -| PTEN; PTPN1; PTPRJ group (PTPRJ, ACP1, PTPN11, 107510717 [PTPN11]); KEAP1
Reactive oxygen species -> MAP3K5; CHUK/IKBKB/IKBKG; PLD2/PLD1; MAP3K14; HIF1A/107505295 [HIF1A]
MAP3K5 -> MAP2K4/MAP2K7; MAPK14 group
MAP2K4/MAP2K7 -> MAPK8/MAPK9/MAPK10 (phosphorylation)
MAPK8/MAPK9/MAPK10 -> JUN/FOS
PTPN1 -| MET (dephosphorylation)
PTPRJ group -| SRC; PTK2
SRC -> ABL1/ABL2
SRC -> PRKCD (phosphorylation)
PRKCD -> PRKD1/PRKD2/PRKD3 (phosphorylation)
PRKD1/PRKD2/PRKD3 -> CHUK/IKBKB/IKBKG
CHUK/IKBKB/IKBKG phosphorylates NFKBIA
ABL1/ABL2 -> PRKD1/PRKD2/PRKD3 (phosphorylation)
MAP3K14 -> RELA/NFKB1
PLD2/PLD1 -> PRKD1/PRKD2/PRKD3
KEAP1 -| NFE2L2
NFE2L2 => NQO1/107514970 [NQO1]; HMOX1; AKR1A1
the complex of HIF1A/107505295 [HIF1A] + ARNT => VEGFA

## Genes
AKR1A1 (107506894): alcohol dehydrogenase [NADP(+)] [K00002; EC 1.1.1.2]
107499360: carbonyl reductase [NADPH] 1-like [K00079; EC 1.1.1.184, 1.1.1.189, 1.1.1.197]
SDHA (107499960): succinate dehydrogenase [ubiquinone] flavoprotein subunit, mitochondrial isoform X1 [K00234; EC 1.3.5.1]
SDHB (107501827): succinate dehydrogenase [ubiquinone] iron-sulfur subunit, mitochondrial [K00235; EC 1.3.5.1]
SDHC (107504683): succinate dehydrogenase cytochrome b560 subunit, mitochondrial isoform X1 [K00236]
SDHD (107512967): succinate dehydrogenase [ubiquinone] cytochrome b small subunit, mitochondrial isoform X1 [K00237]
NQO1 (107511925): NAD(P)H dehydrogenase [quinone] 1 [K00355; EC 1.6.5.2]
107514970: NAD(P)H dehydrogenase [quinone] 1-like [K00355; EC 1.6.5.2]
107515880: cytochrome b-c1 complex subunit Rieske, mitochondrial [K00411; EC 7.1.1.8]
CYTB (3666156): cytochrome b [K00412]
107503471: ubiquinol-cytochrome c reductase cytochrome c1 subunit [K00413]
107513320: ubiquinol-cytochrome c reductase core subunit 1 [K00414]
107516078: ubiquinol-cytochrome c reductase core subunit 2 [K00415]
107517907: ubiquinol-cytochrome c reductase subunit 6 [K00416]
107500346: ubiquinol-cytochrome c reductase subunit 7 [K00417]
107497034: cytochrome b-c1 complex subunit 8 [K00418]
107520492: ubiquinol-cytochrome c reductase subunit 9 [K00419]
107500917: ubiquinol-cytochrome c reductase subunit 10 [K00420]
HMOX1 (107519297): heme oxygenase 1 [K00510; EC 1.14.14.18]
107500672: LOW QUALITY PROTEIN: glutathione S-transferase theta-2-like [K00799; EC 2.5.1.18]
107500673: glutathione S-transferase theta-4 [K00799; EC 2.5.1.18]
107500690: glutathione S-transferase theta-1-like [K00799; EC 2.5.1.18]
107500691: glutathione S-transferase theta-1 isoform X1 [K00799; EC 2.5.1.18]
MGST1 (107508627): microsomal glutathione S-transferase 1 [K00799; EC 2.5.1.18]
107510407: glutathione S-transferase A2-like [K00799; EC 2.5.1.18]
MGST3 (107512744): microsomal glutathione S-transferase 3 [K00799; EC 2.5.1.18]
107515253: glutathione S-transferase A2-like [K00799; EC 2.5.1.18]
107515255: glutathione S-transferase A4 [K00799; EC 2.5.1.18]
GSTA4 (107515257): glutathione S-transferase A4 isoform X1 [K00799; EC 2.5.1.18]
MGST2 (107515338): microsomal glutathione S-transferase 2 isoform X1 [K00799; EC 2.5.1.18]
GSTO2 (107515543): glutathione S-transferase omega-2 [K00799; EC 2.5.1.18]
GSTO1 (107515544): glutathione S-transferase omega-1 [K00799; EC 2.5.1.18]
GSTM4 (107516161): glutathione S-transferase Mu 1 [K00799; EC 2.5.1.18]
107516162: glutathione S-transferase Mu 1-like [K00799; EC 2.5.1.18]
GSTM3 (107516169): glutathione S-transferase Mu 3-like [K00799; EC 2.5.1.18]
PIK3CB (107513958): phosphatidylinositol 4,5-bisphosphate 3-kinase catalytic subunit beta isoform isoform X1 [K00922; EC 2.7.1.153]
PIK3CA (107517828): phosphatidylinositol 4,5-bisphosphate 3-kinase catalytic subunit alpha isoform [K00922; EC 2.7.1.153]
PIK3CD (107520152): phosphatidylinositol 4,5-bisphosphate 3-kinase catalytic subunit delta isoform isoform X1 [K00922; EC 2.7.1.153]
PTEN (107501760): phosphatidylinositol 3,4,5-trisphosphate 3-phosphatase and dual-specificity protein phosphatase PTEN isoform X2 [K01110; EC 3.1.3.16, 3.1.3.48, 3.1.3.67]
PLD2 (107509491): phospholipase D2 isoform X2 [K01115; EC 3.1.4.4]
PLD1 (107515926): phospholipase D1 isoform X1 [K01115; EC 3.1.4.4]
EPHX1 (107517097): epoxide hydrolase 1 [K01253; EC 3.3.2.9]
ATP8 (3666152): ATP synthase F0 subunit 8 [K02125]
ATP6 (3666151): ATP synthase F0 subunit 6 [K02126]
ATP5PB (107516139): ATP synthase F(0) complex subunit B1, mitochondrial [K02127]
ATP5MC3 (107504969): ATP synthase F(0) complex subunit C3, mitochondrial [K02128]
ATP5MC2 (107509866): ATP synthase F(0) complex subunit C2, mitochondrial isoform X1 [K02128]
ATP5MC1 (118603819): ATP synthase F(0) complex subunit C1, mitochondrial [K02128]
ATP5PF (107508540): ATP synthase-coupling factor 6, mitochondrial isoform X2 [K02131]
ATP5F1A (107512344): ATP synthase subunit alpha, mitochondrial [K02132]
ATP5F1B (107521221): ATP synthase subunit beta, mitochondrial [K02133; EC 7.1.2.2]
ATP5F1D (107500926): ATP synthase subunit delta, mitochondrial [K02134]
ATP5F1E (107500091): ATP synthase subunit epsilon, mitochondrial [K02135]
ATP5F1C (107505971): ATP synthase subunit gamma, mitochondrial isoform X1 [K02136]
ATP5PO (107520368): ATP synthase subunit O, mitochondrial [K02137]
ATP5PD (107503791): ATP synthase subunit d, mitochondrial [K02138]
BAD (107497091): bcl2-associated agonist of cell death [K02158]
COX1 (3666153): cytochrome c oxidase subunit I [K02256; EC 7.1.1.9]
COX2 (3666154): cytochrome c oxidase subunit II [K02261]
COX3 (3666155): cytochrome c oxidase subunit III [K02262]
107502351: cytochrome c oxidase subunit 4 [K02263]
107512889: cytochrome c oxidase subunit 4 [K02263]
107510524: cytochrome c oxidase subunit 5a [K02264]
107509970: cytochrome c oxidase subunit 5b [K02265]
107501251: cytochrome c oxidase subunit 6a [K02266]
107505626: cytochrome c oxidase subunit 6a [K02266]
107497665: cytochrome c oxidase subunit 6b [K02267]
107513145: LOW QUALITY PROTEIN: cytochrome c oxidase subunit 6B1-like [K02267]
107515431: cytochrome c oxidase subunit 6b [K02267]
107507599: cytochrome c oxidase subunit 6c [K02268]
107511938: LOW QUALITY PROTEIN: cytochrome c oxidase subunit 6C-like [K02268]
107497645: cytochrome c oxidase subunit 7a [K02270]
107509286: cytochrome c oxidase subunit 7a [K02270]
COX7A2L (107509593): cytochrome c oxidase subunit 7a [K02270]
118603974: cytochrome c oxidase subunit 7a [K02270]
107503849: cytochrome c oxidase subunit 7B, mitochondrial [K02271]
107519004: cytochrome c oxidase subunit 7b [K02271]
107498048: cytochrome c oxidase subunit 7c [K02272]
107503648: cytochrome c oxidase subunit 7c [K02272]
107497080: cytochrome c oxidase subunit 8 [K02273]
NFKB1 (107517900): nuclear factor NF-kappa-B p105 subunit isoform X1 [K02580]
PIK3R1 (107498704): phosphatidylinositol 3-kinase regulatory subunit alpha isoform X1 [K02649]
107517899: phosphoinositide-3-kinase regulatory subunit alpha/beta/delta [K02649]
PIK3R2 (107521668): phosphatidylinositol 3-kinase regulatory subunit beta isoform X1 [K02649]
HRAS (107507127): GTPase HRas isoform X1 [K02833]
SOS2 (107511436): son of sevenless homolog 2 [K03099]
SOS1 (107519446): son of sevenless homolog 1 isoform X1 [K03099]
CAT (107504104): catalase [K03781; EC 1.11.1.6]
ND1 (3666157): NADH dehydrogenase subunit 1 [K03878; EC 7.1.1.2]
ND2 (3666158): NADH dehydrogenase subunit 2 [K03879; EC 7.1.1.2]
ND3 (3666159): NADH dehydrogenase subunit 3 [K03880; EC 7.1.1.2]
ND4 (3666160): NADH dehydrogenase subunit 4 [K03881; EC 7.1.1.2]
ND4L (3666161): NADH dehydrogenase subunit 4L [K03882; EC 7.1.1.2]
ND5 (3666162): NADH dehydrogenase subunit 5 [K03883; EC 7.1.1.2]
ND6 (3666163): NADH dehydrogenase subunit 6 [K03884; EC 7.1.1.2]
NDUFS1 (107505180): NADH-ubiquinone oxidoreductase 75 kDa subunit, mitochondrial isoform X1 [K03934; EC 7.1.1.2]
NDUFS2 (107504677): NADH dehydrogenase [ubiquinone] iron-sulfur protein 2, mitochondrial [K03935; EC 7.1.1.2]
NDUFS3 (107511837): NADH dehydrogenase [ubiquinone] iron-sulfur protein 3, mitochondrial [K03936; EC 7.1.1.2]
NDUFS4 (107509658): NADH dehydrogenase [ubiquinone] iron-sulfur protein 4, mitochondrial [K03937]
NDUFS5 (107517069): NADH dehydrogenase [ubiquinone] iron-sulfur protein 5 [K03938]
NDUFS6 (107499974): NADH dehydrogenase [ubiquinone] iron-sulfur protein 6, mitochondrial [K03939]
NDUFS7 (107500941): NADH dehydrogenase [ubiquinone] iron-sulfur protein 7, mitochondrial [K03940; EC 7.1.1.2]
NDUFS8 (107503528): NADH dehydrogenase [ubiquinone] iron-sulfur protein 8, mitochondrial [K03941; EC 7.1.1.2]
NDUFV1 (107503551): NADH dehydrogenase [ubiquinone] flavoprotein 1, mitochondrial [K03942; EC 7.1.1.2]
NDUFV2 (107498174): NADH dehydrogenase [ubiquinone] flavoprotein 2, mitochondrial isoform X1 [K03943; EC 7.1.1.2]
NDUFV3 (107510187): NADH dehydrogenase [ubiquinone] flavoprotein 3, mitochondrial isoform X2 [K03944]
NDUFA1 (118607707): NADH dehydrogenase [ubiquinone] 1 alpha subcomplex subunit 1 [K03945]
NDUFA2 (107521562): NADH dehydrogenase [ubiquinone] 1 alpha subcomplex subunit 2 [K03946]
NDUFA3 (107503054): NADH dehydrogenase [ubiquinone] 1 alpha subcomplex subunit 3 [K03947]
107500340: NADH dehydrogenase (ubiquinone) 1 alpha subcomplex subunit 4 [K03948]
COXFA4L2 (107501488): NADH dehydrogenase [ubiquinone] 1 alpha subcomplex subunit 4-like 2 [K03948]
COXFA4 (107518757): cytochrome c oxidase subunit NDUFA4 [K03948]
NDUFA5 (107500215): NADH dehydrogenase [ubiquinone] 1 alpha subcomplex subunit 5 [K03949]
NDUFA6 (107505569): NADH dehydrogenase [ubiquinone] 1 alpha subcomplex subunit 6 [K03950]
NDUFA7 (107519918): NADH dehydrogenase [ubiquinone] 1 alpha subcomplex subunit 7 isoform X1 [K03951]
NDUFA8 (107516331): NADH dehydrogenase [ubiquinone] 1 alpha subcomplex subunit 8 [K03952]
NDUFA9 (107513442): NADH dehydrogenase [ubiquinone] 1 alpha subcomplex subunit 9, mitochondrial [K03953]
NDUFA10 (107510586): NADH dehydrogenase [ubiquinone] 1 alpha subcomplex subunit 10, mitochondrial isoform X2 [K03954]
NDUFAB1 (107516106): acyl carrier protein, mitochondrial [K03955]
NDUFA11 (107510995): NADH dehydrogenase [ubiquinone] 1 alpha subcomplex subunit 11 [K03956]
NDUFB1 (107511238): LOW QUALITY PROTEIN: NADH dehydrogenase [ubiquinone] 1 beta subcomplex subunit 1 [K03957]
NDUFB2 (107504059): NADH dehydrogenase [ubiquinone] 1 beta subcomplex subunit 2, mitochondrial [K03958]
NDUFB3 (107503161): NADH dehydrogenase [ubiquinone] 1 beta subcomplex subunit 3 isoform X1 [K03959]
NDUFB4 (107517762): NADH dehydrogenase [ubiquinone] 1 beta subcomplex subunit 4 [K03960]
NDUFB5 (107501648): NADH dehydrogenase [ubiquinone] 1 beta subcomplex subunit 5, mitochondrial isoform X1 [K03961]
NDUFB6 (107502802): NADH dehydrogenase [ubiquinone] 1 beta subcomplex subunit 6 [K03962]
NDUFB7 (107519420): NADH dehydrogenase [ubiquinone] 1 beta subcomplex subunit 7 [K03963]
NDUFB8 (107499769): NADH dehydrogenase [ubiquinone] 1 beta subcomplex subunit 8, mitochondrial [K03964]
NDUFB9 (107521586): NADH dehydrogenase [ubiquinone] 1 beta subcomplex subunit 9 isoform X1 [K03965]
NDUFB10 (107506067): NADH dehydrogenase [ubiquinone] 1 beta subcomplex subunit 10 [K03966]
NDUFC1 (107515342): NADH dehydrogenase [ubiquinone] 1 subunit C1, mitochondrial [K03967]
NDUFC2 (107519203): NADH dehydrogenase [ubiquinone] 1 subunit C2 [K03968]
EGF (107508819): pro-epidermal growth factor isoform X1 [K04357]
EGFR (107498193): epidermal growth factor receptor isoform X1 [K04361; EC 2.7.10.1]
GRB2 (107503781): growth factor receptor-bound protein 2 [K04364]
BRAF (107504052): serine/threonine-protein kinase B-raf isoform X2 [K04365; EC 2.7.11.1]
RAF1 (107519729): RAF proto-oncogene serine/threonine-protein kinase isoform X1 [K04366; EC 2.7.11.1]
MAP2K1 (107508942): dual specificity mitogen-activated protein kinase kinase 1 isoform X1 [K04368; EC 2.7.12.2]
MAP2K2 (107510634): dual specificity mitogen-activated protein kinase kinase 2 isoform X1 [K04369; EC 2.7.12.2]
MAPK1 (107497830): mitogen-activated protein kinase 1 [K04371; EC 2.7.11.24]
MAPK3 (107515836): mitogen-activated protein kinase 3 isoform X1 [K04371; EC 2.7.11.24]
FOS (107498912): proto-oncogene c-Fos [K04379]
RAC1 (107515925): ras-related C3 botulinum toxin substrate 1 isoform X2 [K04392]
MAP3K5 (107521291): mitogen-activated protein kinase kinase kinase 5 isoform X1 [K04426; EC 2.7.11.25]
MAP2K4 (107517401): dual specificity mitogen-activated protein kinase kinase 4 isoform X1 [K04430; EC 2.7.12.2]
MAP2K7 (107519926): dual specificity mitogen-activated protein kinase kinase 7 isoform X1 [K04431; EC 2.7.12.2]
MAPK8 (107509910): mitogen-activated protein kinase 8 isoform X1 [K04440; EC 2.7.11.24]
MAPK9 (107512328): mitogen-activated protein kinase 9 isoform X1 [K04440; EC 2.7.11.24]
MAPK10 (107515392): mitogen-activated protein kinase 10 isoform X1 [K04440; EC 2.7.11.24]
MAPK14 (107497883): mitogen-activated protein kinase 14 isoform X1 [K04441; EC 2.7.11.24]
MAPK13 (107497895): mitogen-activated protein kinase 13 [K04441; EC 2.7.11.24]
MAPK12 (107500264): mitogen-activated protein kinase 12 isoform X1 [K04441; EC 2.7.11.24]
MAPK11 (107500274): mitogen-activated protein kinase 11 isoform X4 [K04441; EC 2.7.11.24]
JUN (107518352): transcription factor AP-1 [K04448]
AKT1 (107498395): RAC-alpha serine/threonine-protein kinase [K04456; EC 2.7.11.1]
AKT3 (107513978): RAC-gamma serine/threonine-protein kinase isoform X1 [K04456; EC 2.7.11.1]
AKT2 (107521783): RAC-beta serine/threonine-protein kinase isoform X1 [K04456; EC 2.7.11.1]
MAP3K14 (107508165): mitogen-activated protein kinase kinase kinase 14 [K04466; EC 2.7.11.25]
CHUK (107499756): inhibitor of nuclear factor kappa-B kinase subunit alpha isoform X1 [K04467; EC 2.7.11.10]
SOD2 (107514727): superoxide dismutase [Mn], mitochondrial [K04564; EC 1.15.1.1]
SOD1 (107519576): superoxide dismutase [Cu-Zn] [K04565; EC 1.15.1.1]
NFKBIA (107514416): NF-kappa-B inhibitor alpha [K04734]
RELA (107497522): transcription factor p65 [K04735]
MET (107497465): hepatocyte growth factor receptor isoform X1 [K05099; EC 2.7.10.1]
VEGFA (107502007): vascular endothelial growth factor A isoform X2 [K05448]
HGF (107501285): hepatocyte growth factor isoform X1 [K05460]
NFE2L2 (107514669): nuclear factor erythroid 2-related factor 2 isoform X1 [K05638]
PTPN1 (107510340): tyrosine-protein phosphatase non-receptor type 1 isoform X1 [K05696; EC 3.1.3.48]
PTPRJ (107511828): receptor-type tyrosine-protein phosphatase eta [K05698; EC 3.1.3.48]
SRC (107512598): proto-oncogene tyrosine-protein kinase Src isoform X1 [K05704; EC 2.7.10.2]
PTK2 (107504408): focal adhesion kinase 1 isoform X1 [K05725; EC 2.7.10.2]
VDAC1 (107506795): voltage-dependent anion-selective channel protein 1 [K05862]
107498648: ADP/ATP translocase 3-like [K05863]
SLC25A5 (107506524): ADP/ATP translocase 2 [K05863]
SLC25A4 (107510449): ADP/ATP translocase 1 [K05863]
SLC25A31 (107512501): ADP/ATP translocase 4 [K05863]
SLC25A6 (107512547): ADP/ATP translocase 3 [K05863]
PRKCD (107516555): protein kinase C delta type isoform X1 [K06068; EC 2.7.11.13]
PRKD1 (107499449): LOW QUALITY PROTEIN: serine/threonine-protein kinase D1 [K06070; EC 2.7.11.13]
PRKD2 (107516002): serine/threonine-protein kinase D2 isoform X1 [K06070; EC 2.7.11.13]
PRKD3 (107519634): serine/threonine-protein kinase D3 isoform X1 [K06070; EC 2.7.11.13]
PDPK1 (107498762): 3-phosphoinositide-dependent protein kinase 1 isoform X1 [K06276; EC 2.7.11.1]
ABL1 (107504550): tyrosine-protein kinase ABL1 isoform X1 [K06619; EC 2.7.10.2]
IKBKB (107501353): inhibitor of nuclear factor kappa-B kinase subunit beta isoform X1 [K07209; EC 2.7.11.10]
IKBKG (107499585): NF-kappa-B essential modulator isoform X1 [K07210]
107510717: tyrosine-protein phosphatase non-receptor type 11-like isoform X1 [K07293; EC 3.1.3.48]
PTPN11 (107513271): tyrosine-protein phosphatase non-receptor type 11 isoform X1 [K07293; EC 3.1.3.48]
107510533: cytochrome P450 1A1 [K07408; EC 1.14.14.1]
107519646: cytochrome P450 1B1 [K07410; EC 1.14.14.1]
107521815: cytochrome P450 2F3-like isoform X1 [K07416; EC 1.14.14.1]
KRAS (107497434): GTPase KRas isoform X1 [K07827]
NRAS (107499847): LOW QUALITY PROTEIN: GTPase NRas [K07828]
NOX1 (107503353): NADPH oxidase 1 [K08008]
107502360: cytochrome b-245, alpha polypeptide [K08009]
NCF2 (107511296): neutrophil cytosol factor 2 [K08010]
NCF1 (107514979): neutrophil cytosol factor 1 [K08011]
107505295: hypoxia-inducible factor 1-alpha [K08268]
HIF1A (107509336): hypoxia-inducible factor 1-alpha [K08268]
EPHX2 (107507539): bifunctional epoxide hydrolase 2 [K08726; EC 3.3.2.10, 3.1.3.76]
ARAF (107509353): serine/threonine-protein kinase A-Raf isoform X1 [K08845; EC 2.7.11.1]
ABL2 (107509025): tyrosine-protein kinase ABL2 isoform X1 [K08887; EC 2.7.10.2]
AHR (107507983): aryl hydrocarbon receptor [K09093]
ARNT (107498988): aryl hydrocarbon receptor nuclear translocator [K09097]
FOXO3 (107518480): forkhead box protein O3 [K09408]
PPIF (107520810): peptidyl-prolyl cis-trans isomerase F, mitochondrial [K09565; EC 5.2.1.8]
KEAP1 (107515092): kelch-like ECH-associated protein 1 [K10456]
NDUFB11 (107501551): NADH dehydrogenase [ubiquinone] 1 beta subcomplex subunit 11, mitochondrial [K11351]
NDUFA12 (107519774): NADH dehydrogenase [ubiquinone] 1 alpha subcomplex subunit 12 [K11352]
NDUFA13 (107503701): NADH dehydrogenase [ubiquinone] 1 alpha subcomplex subunit 13 [K11353]
LPO (107499151): lactoperoxidase [K12550; EC 1.11.1.7]
ACP1 (107516257): low molecular weight phosphotyrosine protein phosphatase isoform X2 [K14394; EC 3.1.3.2, 3.1.3.48]
SLC26A1 (107518010): sulfate anion transporter 1 [K14700]
SLC26A2 (107513559): sulfate transporter [K14701]
SLC26A6 (107513322): solute carrier family 26 member 6 isoform X3 [K14704]
SLC26A9 (107508832): solute carrier family 26 member 9 [K14706]
107509488: voltage-dependent anion channel protein 2 [K15040]
VDAC2 (107518519): voltage-dependent anion-selective channel protein 2 [K15040]
VDAC3 (107501347): voltage-dependent anion-selective channel protein 3 isoform X1 [K15041]
NOX4 (107514942): NADPH oxidase 4 [K21423; EC 1.6.3.-]
EPHX3 (107517222): epoxide hydrolase 3 isoform X1 [K22368; EC 3.3.2.10]
EPHX4 (107504782): epoxide hydrolase 4 [K22369; EC 3.3.-.-]
